# Protein biosynthesis > ribosome biogenesis > large ribosomal subunit (LSU) > LSU proteome > component RPL27a

Organism: Zoysia japonica ssp. nagirizaki
Source: MapMan bin assignment (PLAZA 5.0)

Genes assigned to this bin (3):
- Zjn_sc00001.1.g03910.1.am.mk
- Zjn_sc00044.1.g01590.1.am.mk
- Zjn_sc00045.1.g03300.1.sm.mk

Identifier: 17.1.2.1.28
Parent bin: Protein biosynthesis > ribosome biogenesis > large ribosomal subunit (LSU) > LSU proteome
